# Clade-specific metabolism

Organism: Brassica oleracea
Source: MapMan bin assignment (PLAZA 5.0)

Clade-specific metabolism > Brassicaceae (107):
BolC1t04153H, BolC1t00169H, BolC4t22055H, BolC6t35825H, BolC2t09727H, BolC9t54149H, BolC6t39856H, BolC2t08302H, BolC3t16021H, BolC4t27675H, BolC9t53179H, BolC6t36745H, BolC3t17309H, BolC2t09190H, BolC7t44977H, BolC3t14010H, BolC4t25797H, BolC9t57757H, BolC3t14412H, BolC9t53178H, BolC8t51536H, BolC6t36459H, BolC3t15222H, BolC5t33998H, BolC2t12156H,
BolC2t07573H, BolC9t55220H, BolC4t27617H, BolC3t21362H, BolC2t09728H, BolC1t00164H, BolC6t38215H, BolC3t20191H, BolC4t28428H, BolC3t13952H, BolC5t33230H, BolC4t27514H, BolC9t55012H, BolC1t04757H, BolC4t27501H, BolC4t25824H, BolC1t02748H, BolC3t15608H, BolC8t52306H, BolC1t00820H, BolC1t00168H, BolC5t30386H, BolC3t14411H, BolC2t09729H, BolC6t39017H,
BolC8t48254H, BolC9t54392H, BolC6t36463H, BolC7t40482H, BolC2t11975H, BolC8t49324H, BolC6t38481H, BolC9t54864H, BolC3t17345H, BolC6t40408H, BolC5t32056H, BolC9t55010H, BolC7t43256H, BolC5t33748H, BolC7t46690H, BolC2t11932H, BolC2t06605H, BolC6t38826H, BolC6t39855H, BolC9t53177H, BolC5t31022H, BolC2t06793H, BolC5t33997H, BolC3t20180H, BolC2t11983H,
BolC4t27502H, BolC3t20109H, BolC8t47784H, BolC4t27895H, BolC4t26732H, BolC9t54147H, BolC7t44978H, BolC7t46258H, BolC3t21172H, BolC8t51537H, BolC3t19195H, BolC9t59907H, BolC3t21171H, BolC5t33742H, BolC3t21331H, BolC1t00094H, BolC9t54148H, BolC3t21363H, BolC2t07149H, BolC4t22054H, BolC3t20185H, BolC6t39857H, BolC4t23346H, BolC9t55225H, BolC5t34011H,
BolC5t30183H, BolC3t16025H, BolC5t32066H, BolC2t09994H, BolC1t00165H, BolC8t49154H, BolC8t47666H

Identifier: 30
Child terms with annotated genes: Clade-specific metabolism > Brassicaceae (107)
